Phosphatidylethanolamine biosynthesis in Sphingobium indicum BiD32

Class: Phospholipid metabolism. Proteins placed by automatic annotation (unreviewed entries).

Sub-pathway: phosphatidylethanolamine from CDP-diacylglycerol
Step 2 of 2: phosphatidylserine decarboxylase (EC 4.1.1.65). Genes: psd (EBBID32_550, N1MJA8), psd (EBBID32_19010, N1MK16)
  a 1,2-diacyl-sn-glycero-3-phospho-L-serine + H(+) = a 1,2-diacyl-sn-glycero-3-phosphoethanolamine + CO2 [RHEA:20828]
